Organism: Actinoallomurus bryophytorum. Proteins placed by automatic annotation (unreviewed entries).

Member: trehalose-phosphatase (EC 3.1.3.12). Genes: FB559_1745 (A0A543CGJ6)
  alpha,alpha-trehalose 6-phosphate + H2O = alpha,alpha-trehalose + phosphate [RHEA:23420]
Other members. Genes: FB559_3915 (A0A543CMI1)

Pathway: trehalose biosynthesis (glycan biosynthesis) in Actinoallomurus bryophytorum.
